A KEGG organism pathway
Organism: Thermotoga maritima MSB8 (Prokaryotes > Bacteria > Thermotogota > Thermotoga)
Genes are placed on KEGG's reference pathway by orthology. The organism may not use every step.

Reactions
- Ammonia => L-Glutamine. ATP + L-Glutamate + Ammonia <=> ADP + Orthophosphate + L-Glutamine (R00253, EC 6.3.1.2). Catalysed by glutamine synthetase: THEMA_09630.
- L-Glutamate <=> Ammonia. L-Glutamate + NAD+ + H2O <=> 2-Oxoglutarate + Ammonia + NADH + H+ (R00243, EC 1.4.1.3). Catalysed by glutamate dehydrogenase (NAD(P)+): THEMA_09280.
- L-Glutamate <=> Ammonia. L-Glutamate + NADP+ + H2O <=> 2-Oxoglutarate + Ammonia + NADPH + H+ (R00248, EC 1.4.1.13, 1.4.1.3). Catalysed by glutamate dehydrogenase (NAD(P)+): THEMA_09280; glutamate synthase (NADPH) small chain: THEMA_06045, THEMA_08245.
- L-Glutamine => L-Glutamate. 2 L-Glutamate + NADP+ <=> L-Glutamine + 2-Oxoglutarate + NADPH + H+ (R00114, EC 1.4.1.13). Catalysed by glutamate synthase (NADPH) small chain: THEMA_06045, THEMA_08245.
- Hydroxylamine => Ammonia. Ammonia + NAD+ + H2O <=> Hydroxylamine + NADH + H+ (R00143, EC 1.7.99.1). Catalysed by hydroxylamine reductase: THEMA_08475.

Name of this pathway: Nitrogen metabolism - Thermotoga maritima MSB8
KEGG pathway tmi00910
Class: Metabolism > Energy metabolism
